Organism: Rattus norvegicus (translated from human by orthology)

Regulation collected from pathway and interaction resources:
A6HND0 activates (majority of sources) or inhibits [this gene product] [ACSN, CellChatDB, CellPhoneDB, CellTalkDB, Cui2007, DIP, EMBRACE, Fantom5, HINT, HPMR, HPRD, KEGG, Ramilowski2015, SIGNOR, SPIKE, STRING, Wang, connectomeDB2020, iTALK; PMID 14652070, 15707890, 10644723, 10978167, 11356985, 12563219, 9058715, 18250335, 19586901, 20236938, 8136362, 22972936, 23450633]
Gnai2 (Guanine nucleotide-binding protein G(i) subunit alpha-2) acts on [this gene product] [CellTalkDB, Cellinker, EMBRACE, Fantom5, HPRD, Ramilowski2015, SPIKE, connectomeDB2020, iTALK; PMID 10644723, 8982657, 9, 16189514]
A6JAL2 acts on [this gene product] [CellChatDB; PMID 33543017, 35102281]
A6JAL5 acts on [this gene product] [CellChatDB; PMID 33543017, 35102281]
ENSRNOG00000069479 acts on [this gene product] [CellChatDB; PMID 33543017, 35102281]
Klk1b3 acts on [this gene product] [CellChatDB; PMID 33543017, 35102281]
Klk1c12 acts on [this gene product] [CellChatDB; PMID 33543017, 35102281]
Klk1c2 acts on [this gene product] [CellChatDB; PMID 33543017, 35102281]
Klk1c3 acts on [this gene product] [CellChatDB; PMID 33543017, 35102281]
Klk1c4 acts on [this gene product] [CellChatDB; PMID 33543017, 35102281]
Klk1c6 acts on [this gene product] [CellChatDB; PMID 33543017, 35102281]
Klk1c9 acts on [this gene product] [CellChatDB; PMID 33543017, 35102281]
Klk5l1 acts on [this gene product] [CellChatDB; PMID 33543017, 35102281]
Procr (Endothelial protein C receptor) acts on [this gene product] [Cellinker, HINT, IntAct; PMID 17299037, 20826780]
Snx1 (Sorting nexin-1) activates [this gene product] [HPRD, SPIKE, Wang; PMID 12058063, 16189514]
A0A0G2JSI8 activates [this gene product] [SPIKE; PMID 15629896]
A6JAK0 acts on [this gene product] [CellChatDB; PMID 34552064]
A6K2L5 inhibits [this gene product] [SIGNOR, Sparser; PMID 31910739]
A6K8V8 activates (majority of sources) or inhibits [this gene product] [HPRD, SIGNOR; PMID 10978167]
Bicd1 acts on [this gene product] [Cellinker; PMID 20164183]
Capn1 activates (majority of sources) or inhibits [this gene product] [HPRD, SIGNOR; PMID 10978167]
Ctsg activates (majority of sources) or inhibits [this gene product] [CellChatDB, HPRD, KEGG, SIGNOR, Wang; PMID 10978167]
Dvl1 (Segment polarity protein dishevelled homolog DVL-1) activates [this gene product] [CA1, Cui2007, Wang; PMID 11433294]
F2rl1 (Proteinase-activated receptor 2) acts on [this gene product] [Cellinker; PMID 27127302]
Itga2b acts on [this gene product] [Cellinker; PMID 28034890]
Itgb3 (Integrin beta-3) acts on [this gene product] [Cellinker; PMID 28034890]
Klk4 activates [this gene product] [CellChatDB, Wang; PMID 35102281]
Klk6 acts on [this gene product] [CellChatDB; PMID 35102281]
Mmp2 (72 kDa type IV collagenase) acts on [this gene product] [Cellinker; PMID 28034890]
Pard3 (Partitioning defective 3 homolog) acts on [this gene product] [Cellinker; PMID 27127302]
Plg activates (majority of sources) or inhibits [this gene product] [CellChatDB, CellTalkDB, EMBRACE, Fantom5, HPRD, Ramilowski2015, SIGNOR, Wang, connectomeDB2020, iTALK; PMID 10978167]
Stk11 (Serine/threonine-protein kinase STK11) activates [this gene product] [SIGNOR; PMID 23271647]
Signalling regulators without a cited paper, each activates [this gene product]: A6I5Q9, A6IF24, A6IF30, LOC102554637, Prss1, Prss2, Try10, Try5 [CellChatDB, Wang]; A6IWH5, Grk2, Grk3, Grk4, Grk5, Grk6, Tfap2a [Wang]
Signalling regulators without a cited paper, each inhibits [this gene product]: Sphk1 [Wang]
Tfap2a represses transcription of [this gene product] [DoRothEA-A, ExTRI, HTRI, HTRIdb, NTNU.Curated, RegNetwork, TRED, TRRUST, DoRothEA confidence A; PMID 11310795, 12789289, 12975361, 20805990]
A0A0G2JSI8 induces transcription of [this gene product] [ExTRI, HTRIdb, NTNU.Curated; PMID 15629896, 20610535]
Sp1 (Transcription factor Sp1) induces transcription of [this gene product] [DoRothEA-A, ExTRI, HTRI, HTRIdb, NTNU.Curated, TRRUST, DoRothEA confidence A; PMID 12975361, 9494121]
Egr1 induces transcription of [this gene product] [ExTRI, NTNU.Curated; PMID 17942914]
Foxp3 regulates transcription of [this gene product] [HTRIdb; PMID 20554955]
Jun (Transcription factor Jun) induces transcription of [this gene product] [NTNU.Curated; PMID 21966428]
Nfatc1 induces transcription of [this gene product] [GEREDB, KEGG; PMID 19460777]
Pax8 (Paired box protein Pax-8) induces transcription of [this gene product] [HTRI, HTRIdb, DoRothEA confidence D; PMID 18632625]
Sp3 induces transcription of [this gene product] [ExTRI, GEREDB, NTNU.Curated, RegNetwork, TRED, TRRUST, DoRothEA confidence A; PMID 9494121]
Tp53 (Cellular tumor antigen p53) represses transcription of [this gene product] [ExTRI, GEREDB, NTNU.Curated, PAZAR, DoRothEA confidence D; PMID 18820708]
Twist1 represses transcription of [this gene product] [SIGNOR, TRRUST, DoRothEA confidence D; PMID 19051271]
Twist2 (Twist-related protein 2) represses transcription of [this gene product] [SIGNOR, TRRUST, DoRothEA confidence D; PMID 19051271]
Binding partners, no direction known: A6KT36 [HPRD, InnateDB; PMID 15452121]; Hebp1 [KEGG]; Nfe2l2 [KEGG]; Pawr [Cui2007, Wang]

Target: F2r
Identifier: A0A9K3Y7Y4